UMP biosynthesis via de novo pathway in Arthrobacter ulcerisalmonis

Class: Pyrimidine metabolism. Proteins placed by automatic annotation (unreviewed entries).

Sub-pathway: (S)-dihydroorotate from bicarbonate
Step 1 of 3: carbamoyl-phosphate synthase (glutamine-hydrolyzing) (EC 6.3.5.5); glutaminase (EC 3.5.1.2). Genes: carA (PSET11_02686, A0A3P5XL54)
  hydrogencarbonate + L-glutamine + 2 ATP + H2O = carbamoyl phosphate + L-glutamate + 2 ADP + phosphate + 2 H(+) [RHEA:18633]
  L-glutamine + H2O = L-glutamate + NH4(+) [RHEA:15889]
Step 1 of 3: carbamoyl-phosphate synthase (glutamine-hydrolyzing) (EC 6.3.5.5); carbamoyl-phosphate synthase (ammonia) (EC 6.3.4.16). Genes: carB (PSET11_02687, A0A3P5XQ57)
  hydrogencarbonate + L-glutamine + 2 ATP + H2O = carbamoyl phosphate + L-glutamate + 2 ADP + phosphate + 2 H(+) [RHEA:18633]
  hydrogencarbonate + NH4(+) + 2 ATP = carbamoyl phosphate + 2 ADP + phosphate + 2 H(+) [RHEA:18029]
Step 2 of 3: aspartate carbamoyltransferase (EC 2.1.3.2). Genes: pyrB (PSET11_02683, A0A3P5X8J6)
  carbamoyl phosphate + L-aspartate = N-carbamoyl-L-aspartate + phosphate + H(+) [RHEA:20013]
Step 3 of 3: dihydroorotase (EC 3.5.2.3). Genes: pyrC (PSET11_02684, A0A3P5XSD8)
  (S)-dihydroorotate + H2O = N-carbamoyl-L-aspartate + H(+) [RHEA:24296]

Sub-pathway: orotate from (S)-dihydroorotate (quinone route)
Step 1 of 1: dihydroorotate dehydrogenase (quinone) (EC 1.3.5.2). Genes: pyrD (PSET11_02729, A0A3P5XQ78)
  (S)-dihydroorotate + a quinone = orotate + a quinol [RHEA:30187]

Sub-pathway: UMP from orotate
Step 1 of 2: orotate phosphoribosyltransferase (EC 2.4.2.10). Genes: pyrE (PSET11_00472, A0A3P5WFR9)
  orotidine 5'-phosphate + diphosphate = orotate + 5-phospho-alpha-D-ribose 1-diphosphate [RHEA:10380]
Step 2 of 2: orotidine-5'-phosphate decarboxylase (EC 4.1.1.23). Genes: pyrF (PSET11_02688, A0A3P5X903)
  orotidine 5'-phosphate + H(+) = UMP + CO2 [RHEA:11596]
